Organism: Ruminiclostridium hungatei. Proteins placed by automatic annotation (unreviewed entries).

Sub-pathway: (S)-dihydroorotate from bicarbonate
Step 1 of 3: carbamoyl-phosphate synthase (glutamine-hydrolyzing) (EC 6.3.5.5); glutaminase (EC 3.5.1.2). Genes: carA_2 (CLHUN_28030, A0A1V4SIF9), carA_1 (CLHUN_08690, A0A1V4SNS5)
  hydrogencarbonate + L-glutamine + 2 ATP + H2O = carbamoyl phosphate + L-glutamate + 2 ADP + phosphate + 2 H(+) [RHEA:18633]
  L-glutamine + H2O = L-glutamate + NH4(+) [RHEA:15889]
Step 1 of 3: carbamoyl-phosphate synthase (glutamine-hydrolyzing) (EC 6.3.5.5); carbamoyl-phosphate synthase (ammonia) (EC 6.3.4.16). Genes: carB_2 (CLHUN_28040, A0A1V4SIC1), carB_1 (CLHUN_08700, A0A1V4SPU9)
  hydrogencarbonate + L-glutamine + 2 ATP + H2O = carbamoyl phosphate + L-glutamate + 2 ADP + phosphate + 2 H(+) [RHEA:18633]
  hydrogencarbonate + NH4(+) + 2 ATP = carbamoyl phosphate + 2 ADP + phosphate + 2 H(+) [RHEA:18029]
Step 2 of 3: aspartate carbamoyltransferase (EC 2.1.3.2). Genes: pyrB (CLHUN_28000, A0A1V4SH40)
  carbamoyl phosphate + L-aspartate = N-carbamoyl-L-aspartate + phosphate + H(+) [RHEA:20013]
Step 3 of 3: dihydroorotase (EC 3.5.2.3). Genes: pyrC (CLHUN_28010, A0A1V4SHM4)
  (S)-dihydroorotate + H2O = N-carbamoyl-L-aspartate + H(+) [RHEA:24296]

Sub-pathway: orotate from (S)-dihydroorotate (NAD(+) route)
Step 1 of 1: dihydroorotate dehydrogenase (NAD(+)) (EC 1.3.1.14). Genes: pyrD (CLHUN_28060, A0A1V4SHA8)
  (S)-dihydroorotate + NAD(+) = orotate + NADH + H(+) [RHEA:13513]
  (S)-dihydroorotate + A = orotate + AH2 [RHEA:18073]

Sub-pathway: UMP from orotate
Step 1 of 2: orotate phosphoribosyltransferase (EC 2.4.2.10). Genes: pyrE_1 (CLHUN_04720, A0A1V4SRY6)
  orotidine 5'-phosphate + diphosphate = orotate + 5-phospho-alpha-D-ribose 1-diphosphate [RHEA:10380]
Step 2 of 2: orotidine-5'-phosphate decarboxylase (EC 4.1.1.23). Genes: pyrF (CLHUN_28020, A0A1V4SHI1)
  orotidine 5'-phosphate + H(+) = UMP + CO2 [RHEA:11596]

Not placed at a step:
Other members. Genes: pyrK_1 (CLHUN_28050, A0A1V4SJ32)

Pathway: UMP biosynthesis via de novo pathway (pyrimidine metabolism) in Ruminiclostridium hungatei.
